Homologous recombination - Legionella waltersii
KEGG pathway lwa03440
Organism: Legionella waltersii (Prokaryotes > Bacteria > other Gammaproteobacteria > Legionella)
Derived from the reference map by orthology, which does not show that the pathway is active here.
Class: Genetic Information Processing > Replication and repair

Genes
recJ (SAMEA4504053_1889): single-stranded-DNA-specific exonuclease [K07462; EC 3.1.-.-]
ssb_1 (SAMEA4504053_0305): single-strand DNA-binding protein [K03111]
ssb_2 (SAMEA4504053_0372): single-strand DNA-binding protein [K03111]
ssb_3 (SAMEA4504053_0675): single strand binding protein [K03111]
ssb_4 (SAMEA4504053_2176): single-strand DNA-binding protein [K03111]
recF (SAMEA4504053_0003): RecF recombinational DNA repair ATPase [K03629]
recO (SAMEA4504053_2227): DNA repair protein RecO (recombination protein O) [K03584]
recR (SAMEA4504053_3259): recombinational DNA repair protein RecR [K06187]
recA (SAMEA4504053_1988): recombination protein RecA [K03553]
polA (SAMEA4504053_0128): DNA polymerase I [K02335; EC 2.7.7.7]
ruvA (SAMEA4504053_1482): Holliday junction ATP-dependent DNA helicase RuvA [K03550]
ruvB (SAMEA4504053_1803): Holliday junction DNA helicase RuvB [K03551; EC 5.6.2.4]
ruvC (SAMEA4504053_1481): crossover junction endodeoxyribonuclease RuvC [K01159; EC 3.1.21.10]
recG (SAMEA4504053_2281): ATP-dependent DNA helicase RecG [K03655; EC 5.6.2.4]
SAMEA4504053_2977: ATP-dependent DNA helicase [K03655; EC 5.6.2.4]
dnaE (SAMEA4504053_2209): DNA polymerase III subunit alpha [K02337; EC 2.7.7.7]
dnaN (SAMEA4504053_0002): DNA polymerase III subunit beta [K02338; EC 2.7.7.7]
dnaX (SAMEA4504053_3257): DNA polymerase III subunit gamma/tau [K02343; EC 2.7.7.7]
holA (SAMEA4504053_1523): DNA polymerase III subunit delta [K02340; EC 2.7.7.7]
holB (SAMEA4504053_1573): DNA polymerase III, delta prime subunit [K02341; EC 2.7.7.7]
dnaQ (SAMEA4504053_1556): DNA polymerase III subunit epsilon [K02342; EC 2.7.7.7]
holC (SAMEA4504053_3129): DNA polymerase III subunit chi [K02339; EC 2.7.7.7]
priA (SAMEA4504053_3394): primosomal protein N' (replication factor Y) (superfamily II helicase) [K04066; EC 5.6.2.4]
